PWY-8279 in Hypericibacter adhaerens
Subsystem of Hypericibacter-adhaerens (paromita98/RECONSTRUCTION-OF-GENOME-SCALE-METABOLIC-MODEL), a genome-scale metabolic model of Hypericibacter adhaerens. It holds 87 reactions and 17 genes.

- ATP + CoA + Butyrate → PPi + H+ + AMP + Butyryl-CoA in the cytosol. Butanoate:CoA ligase (AMP-forming) (EC 6.2.1.3), encoded by NZ_CP042582_1_3287269_3285674.
- ATP + CoA + Palmitate → PPi + H+ + AMP + Palmitoyl-CoA in the cytosol. Palmitate:CoA ligase (AMP-forming) (EC 6.2.1.3), encoded by NZ_CP042582_1_3287269_3285674.
- ATP + CoA + fa1 → PPi + AMP + fa1coa in the cytosol. FACOAL140(ISO) (EC 6.2.1.3), encoded by NZ_CP042582_1_3287269_3285674.
- ATP + CoA + fa4 → PPi + AMP + fa4coa in the cytosol. FACOAL150(anteiso) (EC 6.2.1.3), encoded by NZ_CP042582_1_3287269_3285674.
- ATP + CoA + fa3 → PPi + AMP + fa3coa in the cytosol. FACOAL150(ISO) (EC 6.2.1.3), encoded by NZ_CP042582_1_3287269_3285674.
- ATP + CoA + fa6 → PPi + AMP + fa6coa in the cytosol. FACOAL160(ISO) (EC 6.2.1.3), encoded by NZ_CP042582_1_3287269_3285674.
- ATP + CoA + fa12 → PPi + AMP + fa12coa in the cytosol. FACOAL170(anteiso) (EC 6.2.1.3), encoded by NZ_CP042582_1_3287269_3285674.
- ATP + CoA + fa11 → PPi + AMP + fa11coa in the cytosol. FACOAL170(ISO) (EC 6.2.1.3), encoded by NZ_CP042582_1_3287269_3285674.
- (R)-3-Hydroxybutanoyl-[acyl-carrier protein] → H2O + But-2-enoyl-[acyl-carrier protein] in the cytosol. (3R)-3-Hydroxybutanoyl-[acyl-carrier-protein] hydro-lyase (EC 4.2.1.59, 4.2.1.58, 4.2.1.60, 4.2.1.61), no gene assigned.
- (R)-3-Hydroxyacyl-[acyl-carrier protein] ⇌ H2O + But-2-enoyl-[acyl-carrier protein] in the cytosol. 3-hydroxyacyl-[acyl-carrier-protein] dehydratase (n-C4:0) (EC 4.2.1.59, 4.2.1.58, 4.2.1.60, 4.2.1.61), no gene assigned.
- D-3-Hydroxyhexanoyl-[acp] ⇌ H2O + (2E)-Hexenoyl-[acp] in the cytosol. (3R)-3-Hydroxybutanoyl-[acyl-carrier-protein] hydro-lyase (EC 2.3.1.86), encoded by NZ_CP042582_1_1697096_1695576 or NZ_CP042582_1_1995473_1993839 or NZ_CP042582_1_2421667_2423262 or NZ_CP042582_1_289610_288066 or NZ_CP042582_1_3287269_3285674 or NZ_CP042582_1_4995552_4996958 or NZ_CP042582_1_5306979_5308640 or NZ_CP042582_1_5761636_5760167.
- H+ + NADPH + (2E)-Hexenoyl-[acp] → NADP + Hexanoyl-ACP in the cytosol. Hexanoyl-[acyl-carrier protein]:oxoacyl- and enoyl-reducing and thioester-hydrolysing) (EC 2.3.1.86, 2.3.1.85), encoded by NZ_CP042582_1_1697096_1695576 or NZ_CP042582_1_1995473_1993839 or NZ_CP042582_1_2421667_2423262 or NZ_CP042582_1_289610_288066 or NZ_CP042582_1_3287269_3285674 or NZ_CP042582_1_4193535_4194311 or NZ_CP042582_1_4995552_4996958 or NZ_CP042582_1_5306979_5308640 or NZ_CP042582_1_5761636_5760167.
- H+ + Hexanoyl-ACP + Malonyl-acyl-carrierprotein- → CO2 + 3-oxooctanoyl-acp + ACP in the cytosol. hexanoyl-[acyl-carrier protein]:malonyl-[acyl-carrier-protein] C-acyltransferase (decarboxylating) (EC 2.3.1.179, 2.3.1.41), encoded by NZ_CP042582_1_1431683_1432903 or NZ_CP042582_1_1697096_1695576 or NZ_CP042582_1_1912741_1911539 or NZ_CP042582_1_1995473_1993839 or NZ_CP042582_1_2421667_2423262 or NZ_CP042582_1_289610_288066 or NZ_CP042582_1_3019365_3018400 or NZ_CP042582_1_3287269_3285674 or NZ_CP042582_1_3325721_3324504 or NZ_CP042582_1_3498466_3497210 or NZ_CP042582_1_4995552_4996958 or NZ_CP042582_1_5306979_5308640 or NZ_CP042582_1_5761636_5760167.
- NADP + (R)-3-Hydroxyoctanoyl-[acyl-carrier protein] ⇌ H+ + NADPH + 3-oxooctanoyl-acp in the cytosol. (3R)-3-Hydroxyoctanoyl-[acyl-carrier-protein]:NADP+ oxidoreductase (EC 2.3.1.86), encoded by NZ_CP042582_1_1697096_1695576 or NZ_CP042582_1_1995473_1993839 or NZ_CP042582_1_2421667_2423262 or NZ_CP042582_1_289610_288066 or NZ_CP042582_1_3287269_3285674 or NZ_CP042582_1_3499693_3498959 or NZ_CP042582_1_4995552_4996958 or NZ_CP042582_1_5306979_5308640 or NZ_CP042582_1_5761636_5760167.
- R-3-hydroxypalmitoyl-acyl-carrierprotein- ⇌ H2O + (2E)-Hexadecenoyl-[acp] in the cytosol. (3R)-3-Hydroxypalmitoyl-[acyl-carrier-protein] hydro-lyase (EC 2.3.1.86), encoded by NZ_CP042582_1_1697096_1695576 or NZ_CP042582_1_1995473_1993839 or NZ_CP042582_1_2421667_2423262 or NZ_CP042582_1_289610_288066 or NZ_CP042582_1_3287269_3285674 or NZ_CP042582_1_4995552_4996958 or NZ_CP042582_1_5306979_5308640 or NZ_CP042582_1_5761636_5760167.
- H+ + NADPH + (2E)-Hexadecenoyl-[acp] ⇌ NADP + Palmitoyl-ACP in the cytosol. trans hexadecenoyl-[acp] reductase (NADPH, B-specific) (EC 1.3.1.39, 1.3.1.10), encoded by NZ_CP042582_1_4193535_4194311.
- H+ + Malonyl-acyl-carrierprotein- + Palmitoyl-ACP → CO2 + ACP + 3-Oxooctadecanoyl-[acyl-carrier protein] in the cytosol. 3-oxoacyl-[acyl-carrier-protein] synthase (n-C18:0) (EC 2.3.1.179, 2.3.1.41), encoded by NZ_CP042582_1_1431683_1432903 or NZ_CP042582_1_1912741_1911539 or NZ_CP042582_1_3325721_3324504 or NZ_CP042582_1_3498466_3497210.
- H+ + NADPH + 3-Oxooctadecanoyl-[acyl-carrier protein] ⇌ NADP + R-3-Hydroxyoctadecanoyl-acyl-carrierprotein- in the cytosol. 3-oxoacyl-[acyl-carrier-protein] reductase (n-C18:0) (EC 1.1.1.100), encoded by NZ_CP042582_1_3499693_3498959.
- R-3-Hydroxyoctadecanoyl-acyl-carrierprotein- → H2O + trans-octadec-2-enoyl-[acyl-carrier protein] in the cytosol. 3-hydroxyacyl-[acyl-carrier-protein] dehydratase (n-C18:0) (EC 4.2.1.59, 4.2.1.58, 4.2.1.60, 4.2.1.61), no gene assigned.
- (R)-3-Hydroxyoctanoyl-[acyl-carrier protein] → H2O + (2E)-Octenoyl-[acp] in the cytosol. (3R)-3-Hydroxybutanoyl-[acyl-carrier-protein] hydro-lyase (EC 2.3.1.86), encoded by NZ_CP042582_1_1697096_1695576 or NZ_CP042582_1_1995473_1993839 or NZ_CP042582_1_2421667_2423262 or NZ_CP042582_1_289610_288066 or NZ_CP042582_1_3287269_3285674 or NZ_CP042582_1_4995552_4996958 or NZ_CP042582_1_5306979_5308640 or NZ_CP042582_1_5761636_5760167.
- H+ + NADPH + (2E)-Octenoyl-[acp] → NADP + Octanoyl-ACP in the cytosol. Octanoyl-[acyl-carrier protein]:malonyl-CoA C-acyltransferase(decarboxylating, oxoacyl- and enoyl-reducing and thioester-hydrolysing) (EC 2.3.1.86, 2.3.1.85), encoded by NZ_CP042582_1_1697096_1695576 or NZ_CP042582_1_1995473_1993839 or NZ_CP042582_1_2421667_2423262 or NZ_CP042582_1_289610_288066 or NZ_CP042582_1_3287269_3285674 or NZ_CP042582_1_4193535_4194311 or NZ_CP042582_1_4995552_4996958 or NZ_CP042582_1_5306979_5308640 or NZ_CP042582_1_5761636_5760167.
- H+ + Octanoyl-ACP + Malonyl-acyl-carrierprotein- → CO2 + 3-oxodecanoyl-acp + ACP in the cytosol. Octanoyl-[acyl-carrier protein]:malonyl-[acyl-carrier-protein] C-acyltransferase (decarboxylating) (EC 2.3.1.179, 2.3.1.41), encoded by NZ_CP042582_1_1431683_1432903 or NZ_CP042582_1_1697096_1695576 or NZ_CP042582_1_1912741_1911539 or NZ_CP042582_1_1995473_1993839 or NZ_CP042582_1_2421667_2423262 or NZ_CP042582_1_289610_288066 or NZ_CP042582_1_3019365_3018400 or NZ_CP042582_1_3287269_3285674 or NZ_CP042582_1_3325721_3324504 or NZ_CP042582_1_3498466_3497210 or NZ_CP042582_1_4995552_4996958 or NZ_CP042582_1_5306979_5308640 or NZ_CP042582_1_5761636_5760167.
- H+ + NADPH + 3-oxodecanoyl-acp → NADP + (R)-3-Hydroxydecanoyl-[acyl-carrier protein] in the cytosol. (3R)-3-Hydroxydecanoyl-[acyl-carrier-protein]:NADP+ oxidoreductase (EC 2.3.1.86), encoded by NZ_CP042582_1_1697096_1695576 or NZ_CP042582_1_1995473_1993839 or NZ_CP042582_1_2421667_2423262 or NZ_CP042582_1_289610_288066 or NZ_CP042582_1_3287269_3285674 or NZ_CP042582_1_3499693_3498959 or NZ_CP042582_1_4995552_4996958 or NZ_CP042582_1_5306979_5308640 or NZ_CP042582_1_5761636_5760167.
- (R)-3-Hydroxydecanoyl-[acyl-carrier protein] ⇌ H2O + (2E)-Decenoyl-[acp] in the cytosol. (3R)-3-Hydroxybutanoyl-[acyl-carrier-protein] hydro-lyase (EC 2.3.1.86), encoded by NZ_CP042582_1_1697096_1695576 or NZ_CP042582_1_1995473_1993839 or NZ_CP042582_1_2421667_2423262 or NZ_CP042582_1_289610_288066 or NZ_CP042582_1_3287269_3285674 or NZ_CP042582_1_4995552_4996958 or NZ_CP042582_1_5306979_5308640 or NZ_CP042582_1_5761636_5760167.
- H2O + Octanoyl-ACP → H+ + ACP + octanoate in the cytosol. fatty-acyl-ACP hydrolase (EC 3.1.2.14), no gene assigned.
- ATP + CoA + octanoate → PPi + H+ + AMP + Octanoyl-CoA in the cytosol. octanoyl-CoA ligase (EC 6.2.1.3), encoded by NZ_CP042582_1_3287269_3285674.
- HMA ⇌ H2O + (2E)-Tetradecenoyl-[acp] in the cytosol. (3R)-3-Hydroxypalmitoyl-[acyl-carrier-protein] hydro-lyase (EC 2.3.1.86), encoded by NZ_CP042582_1_1697096_1695576 or NZ_CP042582_1_1995473_1993839 or NZ_CP042582_1_2421667_2423262 or NZ_CP042582_1_289610_288066 or NZ_CP042582_1_3287269_3285674 or NZ_CP042582_1_4995552_4996958 or NZ_CP042582_1_5306979_5308640 or NZ_CP042582_1_5761636_5760167.
- NADP + R-3-hydroxypalmitoyl-acyl-carrierprotein- ⇌ H+ + NADPH + 3-oxohexadecanoyl-acp in the cytosol. (3R)-3-Hydroxypalmitoyl-[acyl-carrier-protein]:NADP+ oxidoreductase (EC 2.3.1.86), encoded by NZ_CP042582_1_1697096_1695576 or NZ_CP042582_1_1995473_1993839 or NZ_CP042582_1_2421667_2423262 or NZ_CP042582_1_289610_288066 or NZ_CP042582_1_3287269_3285674 or NZ_CP042582_1_3499693_3498959 or NZ_CP042582_1_4995552_4996958 or NZ_CP042582_1_5306979_5308640 or NZ_CP042582_1_5761636_5760167.
- NADP + D-3-Hydroxyhexanoyl-[acp] ⇌ H+ + NADPH + 3-Oxohexanoyl-[acp] in the cytosol. (3R)-3-Hydroxyhexanoyl-[acyl-carrier-protein]:NADP+ oxidoreductase (EC 2.3.1.86), encoded by NZ_CP042582_1_1697096_1695576 or NZ_CP042582_1_1995473_1993839 or NZ_CP042582_1_2421667_2423262 or NZ_CP042582_1_289610_288066 or NZ_CP042582_1_3287269_3285674 or NZ_CP042582_1_3499693_3498959 or NZ_CP042582_1_4995552_4996958 or NZ_CP042582_1_5306979_5308640 or NZ_CP042582_1_5761636_5760167.
- NADP + (R)-3-Hydroxybutanoyl-[acyl-carrier protein] ⇌ H+ + NADPH + Acetoacetyl-ACP in the cytosol. (3R)-3-Hydroxybutanoyl-[acyl-carrier protein]:NADP+ oxidoreductase (EC 2.3.1.86), encoded by NZ_CP042582_1_1697096_1695576 or NZ_CP042582_1_1995473_1993839 or NZ_CP042582_1_2421667_2423262 or NZ_CP042582_1_289610_288066 or NZ_CP042582_1_3287269_3285674 or NZ_CP042582_1_3499693_3498959 or NZ_CP042582_1_4995552_4996958 or NZ_CP042582_1_5306979_5308640 or NZ_CP042582_1_5761636_5760167.
- NADP + D-3-Hydroxydodecanoyl-[acp] ⇌ H+ + NADPH + 3-oxododecanoyl-acp in the cytosol. (3R)-3-Hydroxydodecanoyl-[acyl-carrier-protein]:NADP+ oxidoreductase (EC 2.3.1.86), encoded by NZ_CP042582_1_1697096_1695576 or NZ_CP042582_1_1995473_1993839 or NZ_CP042582_1_2421667_2423262 or NZ_CP042582_1_289610_288066 or NZ_CP042582_1_3287269_3285674 or NZ_CP042582_1_3499693_3498959 or NZ_CP042582_1_4995552_4996958 or NZ_CP042582_1_5306979_5308640 or NZ_CP042582_1_5761636_5760167.
- NADP + HMA ⇌ H+ + NADPH + 3-oxotetradecanoyl-acp in the cytosol. (3R)-3-Hydroxytetradecanoyl-[acyl-carrier-protein]:NADP+ oxidoreductase (EC 2.3.1.86), encoded by NZ_CP042582_1_1697096_1695576 or NZ_CP042582_1_1995473_1993839 or NZ_CP042582_1_2421667_2423262 or NZ_CP042582_1_289610_288066 or NZ_CP042582_1_3287269_3285674 or NZ_CP042582_1_3499693_3498959 or NZ_CP042582_1_4995552_4996958 or NZ_CP042582_1_5306979_5308640 or NZ_CP042582_1_5761636_5760167.
- H+ + Myristoyl-ACP + Malonyl-acyl-carrierprotein- → CO2 + 3-oxohexadecanoyl-acp + ACP in the cytosol. Tetradecanoyl-[acyl-carrier protein]:malonyl-[acyl-carrier-protein] C-acyltransferase (decarboxylating) (EC 2.3.1.179, 2.3.1.41), encoded by NZ_CP042582_1_1431683_1432903 or NZ_CP042582_1_1697096_1695576 or NZ_CP042582_1_1912741_1911539 or NZ_CP042582_1_1995473_1993839 or NZ_CP042582_1_2421667_2423262 or NZ_CP042582_1_289610_288066 or NZ_CP042582_1_3019365_3018400 or NZ_CP042582_1_3287269_3285674 or NZ_CP042582_1_3325721_3324504 or NZ_CP042582_1_3498466_3497210 or NZ_CP042582_1_4995552_4996958 or NZ_CP042582_1_5306979_5308640 or NZ_CP042582_1_5761636_5760167.
- H+ + Butyryl-ACP + Malonyl-acyl-carrierprotein- → CO2 + 3-Oxohexanoyl-[acp] + ACP in the cytosol. butyryl-[acyl-carrier protein]:malonyl-[acyl-carrier-protein] C-acyltransferase (decarboxylating) (EC 2.3.1.179, 2.3.1.41), encoded by NZ_CP042582_1_1431683_1432903 or NZ_CP042582_1_1697096_1695576 or NZ_CP042582_1_1912741_1911539 or NZ_CP042582_1_1995473_1993839 or NZ_CP042582_1_2421667_2423262 or NZ_CP042582_1_289610_288066 or NZ_CP042582_1_3019365_3018400 or NZ_CP042582_1_3287269_3285674 or NZ_CP042582_1_3325721_3324504 or NZ_CP042582_1_3498466_3497210 or NZ_CP042582_1_4995552_4996958 or NZ_CP042582_1_5306979_5308640 or NZ_CP042582_1_5761636_5760167.
- H+ + Decanoyl-ACP + Malonyl-acyl-carrierprotein- → CO2 + 3-oxododecanoyl-acp + ACP in the cytosol. Decanoyl-[acyl-carrier protein]:malonyl-[acyl-carrier-protein] C-acyltransferase (decarboxylating) (EC 2.3.1.179, 2.3.1.41), encoded by NZ_CP042582_1_1431683_1432903 or NZ_CP042582_1_1697096_1695576 or NZ_CP042582_1_1912741_1911539 or NZ_CP042582_1_1995473_1993839 or NZ_CP042582_1_2421667_2423262 or NZ_CP042582_1_289610_288066 or NZ_CP042582_1_3019365_3018400 or NZ_CP042582_1_3287269_3285674 or NZ_CP042582_1_3325721_3324504 or NZ_CP042582_1_3498466_3497210 or NZ_CP042582_1_4995552_4996958 or NZ_CP042582_1_5306979_5308640 or NZ_CP042582_1_5761636_5760167.
- H+ + NADPH + (2E)-Dodecenoyl-[acp] → NADP + Dodecanoyl-ACP in the cytosol. Dodecanoyl-[acyl-carrier protein]: malonyl-CoA C-acyltransferase(decarboxylating, oxoacyl- and enoyl-reducing and thioester-hydrolysing) (EC 2.3.1.86, 2.3.1.85), encoded by NZ_CP042582_1_1697096_1695576 or NZ_CP042582_1_1995473_1993839 or NZ_CP042582_1_2421667_2423262 or NZ_CP042582_1_289610_288066 or NZ_CP042582_1_3287269_3285674 or NZ_CP042582_1_4193535_4194311 or NZ_CP042582_1_4995552_4996958 or NZ_CP042582_1_5306979_5308640 or NZ_CP042582_1_5761636_5760167.
- H+ + Dodecanoyl-ACP + Malonyl-acyl-carrierprotein- → CO2 + 3-oxotetradecanoyl-acp + ACP in the cytosol. dodecanoyl-[acyl-carrier-protein]:malonyl-[acyl-carrier-protein] C-acyltransferase (decarboxylating) (EC 2.3.1.179, 2.3.1.41), encoded by NZ_CP042582_1_1431683_1432903 or NZ_CP042582_1_1697096_1695576 or NZ_CP042582_1_1912741_1911539 or NZ_CP042582_1_1995473_1993839 or NZ_CP042582_1_2421667_2423262 or NZ_CP042582_1_289610_288066 or NZ_CP042582_1_3019365_3018400 or NZ_CP042582_1_3287269_3285674 or NZ_CP042582_1_3325721_3324504 or NZ_CP042582_1_3498466_3497210 or NZ_CP042582_1_4995552_4996958 or NZ_CP042582_1_5306979_5308640 or NZ_CP042582_1_5761636_5760167.
- H2O + Dodecanoyl-ACP → H+ + ACP + ddca in the cytosol. Dodecanoyl-[acyl-carrier-protein] hydrolase (EC 3.1.2.21), encoded by NZ_CP042582_1_1708178_1706007 or NZ_CP042582_1_757446_759527.
- ATP + CoA + ddca → PPi + H+ + AMP + Lauroyl-CoA in the cytosol. acyl-coenzyme A ligase (EC 6.2.1.3), encoded by NZ_CP042582_1_3287269_3285674.
- H+ + NADPH + trans-2,3-Dehydroacyl-[acyl-carrier protein] → NADP + Acyl-[acyl-carrier protein] in the cytosol. Acyl-[acyl-carrier protein]:NADP+ oxidoreductase (A-specific) (EC 1.3.1.39, 1.3.1.10), encoded by NZ_CP042582_1_4193535_4194311.
- R-3-hydroxypalmitoyl-acyl-carrierprotein- ⇌ H2O + 2-Hexadecenoyl-[acyl-carrier protein] in the cytosol. (3R)-3-Hydroxypalmitoyl-[acyl-carrier protein] hydro-lyase (EC 4.2.1.59, 4.2.1.58, 4.2.1.60, 4.2.1.61), no gene assigned.
- H+ + Malonyl-acyl-carrierprotein- + cis-dec-3-enoyl-[acyl-carrier protein] → CO2 + ACP + 3-oxo-cis-dodec-5-enoyl-[acyl-carrier protein] in the cytosol. 3-oxoacyl-[acyl-carrier-protein] synthase (n-C12:1) (EC 2.3.1.179, 2.3.1.41), encoded by NZ_CP042582_1_1431683_1432903 or NZ_CP042582_1_1912741_1911539 or NZ_CP042582_1_3325721_3324504 or NZ_CP042582_1_3498466_3497210.
- H+ + NADPH + 3-oxo-cis-dodec-5-enoyl-[acyl-carrier protein] ⇌ NADP + (R)-3-hydroxy-cis-dodec-5-enoyl-[acyl-carrier protein] in the cytosol. 3-oxoacyl-[acyl-carrier-protein] reductase (n-C12:1) (EC 1.1.1.100), encoded by NZ_CP042582_1_3499693_3498959.
- (R)-3-hydroxy-cis-dodec-5-enoyl-[acyl-carrier protein] → H2O + trans-3-cis-5-dodecenoyl-[acyl-carrier protein] in the cytosol. 3-hydroxyacyl-[acyl-carrier-protein] dehydratase (n-C12:1) (EC 4.2.1.59, 4.2.1.58, 4.2.1.60, 4.2.1.61), no gene assigned.
- H+ + Malonyl-acyl-carrierprotein- + cis-dodec-5-enoyl-[acyl-carrier protein] → CO2 + ACP + 3-oxo-cis-myristol-7-eoyl-[acyl-carrier protein] in the cytosol. 3-oxoacyl-[acyl-carrier-protein] synthase (n-C14:1) (EC 2.3.1.179, 2.3.1.41), encoded by NZ_CP042582_1_1431683_1432903 or NZ_CP042582_1_1912741_1911539 or NZ_CP042582_1_3325721_3324504 or NZ_CP042582_1_3498466_3497210.
- H+ + NADPH + 3-oxo-cis-myristol-7-eoyl-[acyl-carrier protein] ⇌ NADP + (R)-3-hydroxy-cis-myristol-7-eoyl-[acyl-carrier protein] in the cytosol. 3-oxoacyl-[acyl-carrier-protein] reductase (n-C14:1) (EC 1.1.1.100), encoded by NZ_CP042582_1_3499693_3498959.
- (R)-3-hydroxy-cis-myristol-7-eoyl-[acyl-carrier protein] → H2O + trans-3-cis-7-myristoleoyl-[acyl-carrier protein] in the cytosol. 3-hydroxyacyl-[acyl-carrier-protein] dehydratase (n-C14:1) (EC 4.2.1.59, 4.2.1.58, 4.2.1.60, 4.2.1.61), no gene assigned.
- H+ + Malonyl-acyl-carrierprotein- + Tetradecenoyl-ACP → CO2 + ACP + 3-oxo-cis-palm-9-eoyl-[acyl-carrier protein] in the cytosol. 3-oxoacyl-[acyl-carrier-protein] synthase (n-C16:1) (EC 2.3.1.179, 2.3.1.41), encoded by NZ_CP042582_1_1431683_1432903 or NZ_CP042582_1_1912741_1911539 or NZ_CP042582_1_3325721_3324504 or NZ_CP042582_1_3498466_3497210.
- H+ + NADPH + 3-oxo-cis-palm-9-eoyl-[acyl-carrier protein] ⇌ NADP + (R)-3-hydroxy-cis-palm-9-eoyl-[acyl-carrier protein] in the cytosol. 3-oxoacyl-[acyl-carrier-protein] reductase (n-C16:1) (EC 1.1.1.100), encoded by NZ_CP042582_1_3499693_3498959.
- (R)-3-hydroxy-cis-palm-9-eoyl-[acyl-carrier protein] → H2O + trans-3-cis-9-palmitoleoyl-[acyl-carrier protein] in the cytosol. 3-hydroxyacyl-[acyl-carrier-protein] dehydratase (n-C16:1) (EC 4.2.1.59, 4.2.1.58, 4.2.1.60, 4.2.1.61), no gene assigned.
- H+ + Malonyl-acyl-carrierprotein- + Hexadecenoyl-ACP → CO2 + ACP + 3-oxo-cis-vacc-11-enoyl-[acyl-carrier protein] in the cytosol. 3-oxoacyl-[acyl-carrier-protein] synthase (n-C18:1) (EC 2.3.1.179, 2.3.1.41), encoded by NZ_CP042582_1_1431683_1432903 or NZ_CP042582_1_1912741_1911539 or NZ_CP042582_1_3325721_3324504 or NZ_CP042582_1_3498466_3497210.
- H+ + NADPH + 3-oxo-cis-vacc-11-enoyl-[acyl-carrier protein] ⇌ NADP + (R)-3-hydroxy-cis-vacc-11-enoyl-[acyl-carrier protein] in the cytosol. 3-oxoacyl-[acyl-carrier-protein] reductase (n-C18:1) (EC 1.1.1.100), encoded by NZ_CP042582_1_3499693_3498959.
- (R)-3-hydroxy-cis-vacc-11-enoyl-[acyl-carrier protein] → H2O + trans-3-cis-11-vacceoyl-[acyl-carrier protein] in the cytosol. 3-hydroxyacyl-[acyl-carrier-protein] dehydratase (n-C18:1) (EC 4.2.1.59, 4.2.1.58, 4.2.1.60, 4.2.1.61), no gene assigned.
- H2O + Decanoyl-ACP → H+ + ACP + Decanoate in the cytosol. fatty-acyl-ACP hydrolase (EC 3.1.2.14), no gene assigned.
- ATP + CoA + Decanoate → PPi + H+ + AMP + Decanoyl-CoA in the cytosol. fatty-acid--CoA ligase (decanoate), peroxisomal (EC 6.2.1.3), encoded by NZ_CP042582_1_3287269_3285674.
- H2O + Myristoyl-ACP → H+ + ACP + Myristic acid in the cytosol. fatty-acyl-ACP hydrolase (EC 3.1.2.14), no gene assigned.
- ATP + CoA + Myristic acid → PPi + H+ + AMP + Myristoyl-CoA in the cytosol. acyl-coenzyme A ligase (EC 6.2.1.3), encoded by NZ_CP042582_1_3287269_3285674.
- ATP [cytosol] + CoA [cytosol] + H+ [extracellular space] + Decanoate [extracellular space] → PPi [cytosol] + 2 H+ [cytosol] + AMP [cytosol] + Decanoyl-CoA [cytosol]. fatty-acid-CoA ligase (decanoate transport via vectoral Co-A coupling) (EC 6.2.1.3), encoded by NZ_CP042582_1_3287269_3285674.
- ATP [cytosol] + CoA [cytosol] + H+ [extracellular space] + ddca [extracellular space] → PPi [cytosol] + 2 H+ [cytosol] + AMP [cytosol] + Lauroyl-CoA [cytosol]. fatty-acid-CoA ligase (dodecanoate transport via vectoral Co-A coupling) (EC 6.2.1.3), encoded by NZ_CP042582_1_3287269_3285674.
- ATP [cytosol] + CoA [cytosol] + H+ [extracellular space] + Myristic acid [extracellular space] → PPi [cytosol] + 2 H+ [cytosol] + AMP [cytosol] + Myristoyl-CoA [cytosol]. fatty-acid-CoA ligase (tetradecanoate transport via vectoral Co-A coupling) (EC 6.2.1.3), encoded by NZ_CP042582_1_3287269_3285674.
- ATP [cytosol] + CoA [cytosol] + H+ [extracellular space] + tetradecenoate [extracellular space] → PPi [cytosol] + H+ [cytosol] + AMP [cytosol] + Tetradecenoyl-CoA [cytosol]. fatty-acid-CoA ligase (tetradecenoate transport via vectoral Co-A coupling) (EC 6.2.1.3), encoded by NZ_CP042582_1_3287269_3285674.
- ATP [cytosol] + CoA [cytosol] + H+ [extracellular space] + Palmitate [extracellular space] → PPi [cytosol] + 2 H+ [cytosol] + AMP [cytosol] + Palmitoyl-CoA [cytosol]. fatty-acid-CoA ligase (hexadecanoate transport via vectoral Co-A coupling) (EC 6.2.1.3), encoded by NZ_CP042582_1_3287269_3285674.
- ATP [cytosol] + CoA [cytosol] + H+ [extracellular space] + hexadecenoate [extracellular space] → PPi [cytosol] + H+ [cytosol] + AMP [cytosol] + Hexadecenoyl-CoA [cytosol]. fatty-acid-CoA ligase (hexadecenoate transport via vectoral Co-A coupling) (EC 6.2.1.3), encoded by NZ_CP042582_1_3287269_3285674.
- ATP [cytosol] + CoA [cytosol] + H+ [extracellular space] + ocdca [extracellular space] → PPi [cytosol] + 2 H+ [cytosol] + AMP [cytosol] + strcoa [cytosol]. fatty-acid-CoA ligase (octadecanoate transport via vectoral Co-A coupling) (EC 6.2.1.3), encoded by NZ_CP042582_1_3287269_3285674.
- ATP [cytosol] + CoA [cytosol] + H+ [extracellular space] + octadecenoate [extracellular space] → PPi [cytosol] + H+ [cytosol] + AMP [cytosol] + Octadecenoyl-CoA [cytosol]. fatty-acid-CoA ligase (octadecenoate transport via vectoral Co-A coupling) (EC 6.2.1.3), encoded by NZ_CP042582_1_3287269_3285674.
- ATP [cytosol] + CoA [cytosol] + H+ [extracellular space] + Hexanoate [extracellular space] → PPi [cytosol] + 2 H+ [cytosol] + AMP [cytosol] + Hexanoyl-CoA [cytosol]. fatty-acid-CoA ligase (hexanoate transport via vectoral Co-A coupling) (EC 6.2.1.3), encoded by NZ_CP042582_1_3287269_3285674.
- ATP [cytosol] + CoA [cytosol] + H+ [extracellular space] + octanoate [extracellular space] → PPi [cytosol] + 2 H+ [cytosol] + AMP [cytosol] + Octanoyl-CoA [cytosol]. fatty-acid-CoA ligase (octanoate transport via vectoral Co-A coupling) (EC 6.2.1.3), encoded by NZ_CP042582_1_3287269_3285674.
- ATP + CoA + octadecynoate → PPi + AMP + Octadecynoyl-CoA in the cytosol. fatty-acid--CoA ligase (octadecynoate) (EC 6.2.1.3), encoded by NZ_CP042582_1_3287269_3285674.
- H2O + Octadecanoyl-ACP → H+ + ACP + ocdca in the cytosol. fatty-acyl-ACP hydrolase (EC 3.1.2.14), no gene assigned.
- ATP + CoA + ocdca → PPi + H+ + AMP + strcoa in the cytosol. acyl-coenzyme A ligase (EC 6.2.1.3), encoded by NZ_CP042582_1_3287269_3285674.
- ATP + CoA + Fatty acid (Iso-C16:1) ⇌ PPi + H+ + AMP + Iso-C16:1 CoA in the cytosol. fatty-acid--CoA ligase (Iso-C16:1) (EC 6.2.1.3), encoded by NZ_CP042582_1_3287269_3285674.
- ATP + CoA + Fatty acid (Anteiso-C17:1) ⇌ PPi + H+ + AMP + Anteiso-C17:1 CoA in the cytosol. fatty-acid--CoA ligase (anteiso-C17:1) (EC 6.2.1.3), encoded by NZ_CP042582_1_3287269_3285674.
- ATP + CoA + Fatty acid (Iso-C17:1) ⇌ PPi + H+ + AMP + Iso-C17:1 CoA in the cytosol. fatty-acid--CoA ligase (Iso-C17:1) (EC 6.2.1.3), encoded by NZ_CP042582_1_3287269_3285674.
- ATP + CoA + fa1 → PPi + AMP + Iso-C14:0 CoA in the cytosol. fatty-acid--CoA ligase (Iso-C14:0) (EC 6.2.1.3), encoded by NZ_CP042582_1_3287269_3285674.
- ATP + CoA + fa4 → PPi + AMP + Anteiso-C15:0 CoA in the cytosol. fatty-acid--CoA ligase (anteiso-C15:0) (EC 6.2.1.3), encoded by NZ_CP042582_1_3287269_3285674.
- ATP + CoA + fa3 → PPi + AMP + Iso-C15:0 CoA in the cytosol. fatty-acid--CoA ligase (Iso-C15:0) (EC 6.2.1.3), encoded by NZ_CP042582_1_3287269_3285674.
- ATP + CoA + fa6 → PPi + AMP + Iso-C16:0 CoA in the cytosol. fatty-acid--CoA ligase (Iso-C16:0) (EC 6.2.1.3), encoded by NZ_CP042582_1_3287269_3285674.
- ATP + CoA + fa11 → PPi + AMP + Iso-C17:0 CoA in the cytosol. fatty-acid--CoA ligase (Iso-C17:0) (EC 6.2.1.3), encoded by NZ_CP042582_1_3287269_3285674.
- ATP + CoA + Oleate → PPi + H+ + AMP + cis-octadec-9-enoyl-coa in the cytosol. acyl coa transferase (c18:1(c9)) (EC 6.2.1.3), encoded by NZ_CP042582_1_3287269_3285674.
- 12 H+ + 8 NADPH + 4 Malonyl-acyl-carrierprotein- + Iso-C6:0 ACP → 4 H2O + 4 CO2 + 8 NADP + 4 ACP + Iso-C14:0 ACP in the cytosol. b-ketoacyl synthetase (Iso-C14:0) (EC 2.3.1.179, 2.3.1.41), encoded by NZ_CP042582_1_1431683_1432903 or NZ_CP042582_1_1912741_1911539 or NZ_CP042582_1_3325721_3324504 or NZ_CP042582_1_3498466_3497210.
- 12 H+ + 8 NADPH + 4 Malonyl-acyl-carrierprotein- + Iso-C7:0 ACP → 4 H2O + 4 CO2 + 8 NADP + 4 ACP + iso-C15:0 ACP in the cytosol. b-ketoacyl synthetase (Iso-C15:0) (EC 2.3.1.179, 2.3.1.41), encoded by NZ_CP042582_1_1431683_1432903 or NZ_CP042582_1_1912741_1911539 or NZ_CP042582_1_3325721_3324504 or NZ_CP042582_1_3498466_3497210.
- 15 H+ + 10 NADPH + 5 Malonyl-acyl-carrierprotein- + Fatty Acid (n-C5:0 ACP) → 5 H2O + 5 CO2 + 10 NADP + 5 ACP + pentadecanoyl-ACP (n-C15:0ACP) in the cytosol. b-ketoacyl synthetase (C15:0) (EC 2.3.1.179, 2.3.1.41), encoded by NZ_CP042582_1_1431683_1432903 or NZ_CP042582_1_1912741_1911539 or NZ_CP042582_1_3325721_3324504 or NZ_CP042582_1_3498466_3497210.
- 15 H+ + 10 NADPH + 5 Malonyl-acyl-carrierprotein- + Iso-C6:0 ACP → 5 H2O + 5 CO2 + 10 NADP + 5 ACP + Iso-C16:0 ACP in the cytosol. b-ketoacyl synthetase (Iso-C16:0) (EC 2.3.1.179, 2.3.1.41), encoded by NZ_CP042582_1_1431683_1432903 or NZ_CP042582_1_1912741_1911539 or NZ_CP042582_1_3325721_3324504 or NZ_CP042582_1_3498466_3497210.
- 18 H+ + 12 NADPH + 6 Malonyl-acyl-carrierprotein- + Fatty Acid (n-C5:0 ACP) → 6 H2O + 6 CO2 + 12 NADP + 6 ACP + heptadecanoyl-ACP (n-C17:0ACP) in the cytosol. b-ketoacyl synthetase (C17:0) (EC 2.3.1.179, 2.3.1.41), encoded by NZ_CP042582_1_1431683_1432903 or NZ_CP042582_1_1912741_1911539 or NZ_CP042582_1_3325721_3324504 or NZ_CP042582_1_3498466_3497210.
- H+ + Malonyl-acyl-carrierprotein- → CO2 + Acetyl-ACP in the cytosol. MALONYL-ACPDECARBOX-RXN (EC 2.3.1.179, 2.3.1.41), encoded by NZ_CP042582_1_1431683_1432903 or NZ_CP042582_1_1912741_1911539 or NZ_CP042582_1_3325721_3324504 or NZ_CP042582_1_3498466_3497210.
- H+ + Malonyl-acyl-carrierprotein- + Acetyl-ACP → CO2 + Acetoacetyl-ACP + ACP in the cytosol. Acyl-[acyl-carrier-protein]:malonyl-[acyl-carrier-protein] C-acyltransferase (decarboxylating) (EC 2.3.1.179, 2.3.1.41), encoded by NZ_CP042582_1_1431683_1432903 or NZ_CP042582_1_1697096_1695576 or NZ_CP042582_1_1912741_1911539 or NZ_CP042582_1_1995473_1993839 or NZ_CP042582_1_2421667_2423262 or NZ_CP042582_1_289610_288066 or NZ_CP042582_1_3019365_3018400 or NZ_CP042582_1_3287269_3285674 or NZ_CP042582_1_3325721_3324504 or NZ_CP042582_1_3498466_3497210 or NZ_CP042582_1_4995552_4996958 or NZ_CP042582_1_5306979_5308640 or NZ_CP042582_1_5761636_5760167.
- H2O + Stearoyl-[acyl-carrier protein] → H+ + ACP + ocdca in the cytosol. RXN-9548 (EC 3.1.2.14), no gene assigned.